Organism: Desulfurella amilsii. Proteins placed by automatic annotation (unreviewed entries).

Sub-pathway: L-threonine from L-aspartate
Step 1 of 5: aspartate kinase (EC 2.7.2.4). Genes: DESAMIL20_69 (A0A1X4XZI8)
  L-aspartate + ATP = 4-phospho-L-aspartate + ADP [RHEA:23776]
Step 2 of 5: aspartate-semialdehyde dehydrogenase (EC 1.2.1.11). Genes: asd (DESAMIL20_1772, A0A1X4XXF7)
  L-aspartate 4-semialdehyde + phosphate + NADP(+) = 4-phospho-L-aspartate + NADPH + H(+) [RHEA:24284]
Step 3 of 5: homoserine dehydrogenase (EC 1.1.1.3). Genes: DESAMIL20_1966 (A0A1X4XY12)
  L-homoserine + NADP(+) = L-aspartate 4-semialdehyde + NADPH + H(+) [RHEA:15761]

Pathway: L-threonine biosynthesis (amino-acid biosynthesis) in Desulfurella amilsii.
